Pathway: Biosynthesis of various antibiotics - Macrococcus armenti
KEGG pathway mary00998
Organism: Macrococcus armenti (Prokaryotes > Bacteria > Bacilli > Macrococcus)
The steps and any description are KEGG's general ones. This genome's genes are matched to them by orthology.
Class: Metabolism > Biosynthesis of other secondary metabolites

## Reactions
- Anthraniloyl-CoA => 2-Methylquinolin-4-ol. Anthraniloyl-CoA + 2 Malonyl-CoA <=> 2-Methylquinolin-4-ol + 3 CO2 + 3 CoA (R12049, EC 2.3.1.-). Catalysed by acyl carrier protein: LAU42_04735.
- Kanosamine 6-phosphate => Kanosamine. Kanosamine 6-phosphate + H2O <=> Kanosamine + Orthophosphate (R10547, EC 3.1.3.92). Catalysed by kanosamine-6-phosphate phosphatase: LAU42_01025.
